Organism: Kutzneria kofuensis. Proteins placed by automatic annotation (unreviewed entries).

Other members. Genes: BJ998_000695 (A0A7W9KBD6)

Pathway: trehalose biosynthesis (glycan biosynthesis) in Kutzneria kofuensis.
